Porphyrin metabolism - Methylomonas denitrificans
KEGG pathway mdn00860
Organism: Methylomonas denitrificans (Prokaryotes > Bacteria > other Gammaproteobacteria > Methylomonas)
Derived from the reference map by orthology, which does not show that the pathway is active here.
Class: Metabolism > Metabolism of cofactors and vitamins

Porphyrins are a group of chemical compounds with the backbone ring structure consisting of four linked pyrrole units. Metal complexes of porphyrins, as well as those of corrinoids with the one-carbon shorter ring structure, play important biological roles. They include iron-containing heme, magnesium-containing chlorophyll, nickel-containing coenzyme F430 and cobalt-containing cobamide (such as vitamin B12 coenzyme) as shown in this map.

## Heme biosynthesis, plants and bacteria, glutamate => heme (module M00121, complete in this genome)
(1) L-Glutamate => L-Glutamyl-tRNA(Glu). tRNA(Glu) + L-Glutamate + ATP <=> L-Glutamyl-tRNA(Glu) + Diphosphate + AMP (R05578, EC 6.1.1.17). Catalysed by glutamyl-tRNA synthetase: JT25_000930.
(2) L-Glutamyl-tRNA(Glu) => (S)-4-Amino-5-oxopentanoate. L-Glutamyl-tRNA(Glu) + NADPH + H+ <=> (S)-4-Amino-5-oxopentanoate + tRNA(Glu) + NADP+ (R04109, EC 1.2.1.70). Catalysed by glutamyl-tRNA reductase: JT25_014600.
(3) (S)-4-Amino-5-oxopentanoate => 5-Aminolevulinate. 5-Aminolevulinate <=> (S)-4-Amino-5-oxopentanoate (R02272, EC 5.4.3.8). Catalysed by glutamate-1-semialdehyde 2,1-aminomutase: JT25_010725.
(4) 5-Aminolevulinate => Porphobilinogen. 2 5-Aminolevulinate <=> Porphobilinogen + 2 H2O (R00036, EC 4.2.1.24). Catalysed by porphobilinogen synthase: JT25_012640.
(5) Porphobilinogen => Hydroxymethylbilane. 4 Porphobilinogen + H2O <=> Hydroxymethylbilane + 4 Ammonia (R00084, EC 2.5.1.61). Catalysed by hydroxymethylbilane synthase: JT25_007810.
(6) Hydroxymethylbilane => Uroporphyrinogen III. Hydroxymethylbilane <=> Uroporphyrinogen III + H2O (R03165, EC 4.2.1.75). Catalysed by uroporphyrinogen-III synthase: JT25_007815.
(7) Uroporphyrinogen III => Coproporphyrinogen III. Uroporphyrinogen III <=> Coproporphyrinogen III + 4 CO2 (R03197, EC 4.1.1.37). Catalysed by uroporphyrinogen decarboxylase: hemE (JT25_008175).
(8) Coproporphyrinogen III => Protoporphyrinogen IX. Coproporphyrinogen III + Oxygen <=> Protoporphyrinogen IX + 2 CO2 + 2 H2O (R03220, EC 1.3.3.3). Catalysed by coproporphyrinogen III oxidase: JT25_023390. Alternatively: Coproporphyrinogen III + 2 S-Adenosyl-L-methionine <=> Protoporphyrinogen IX + 2 CO2 + 2 L-Methionine + 2 5'-Deoxyadenosine (R06895, EC 1.3.98.3). Catalysed by oxygen-independent coproporphyrinogen III oxidase: JT25_021325.
(9) Protoporphyrinogen IX => Protoporphyrin. Protoporphyrinogen IX + 3 Quinone <=> Protoporphyrin + 3 Hydroquinone (R09489, EC 1.3.5.3). Catalysed by menaquinone-dependent protoporphyrinogen oxidase: JT25_020255. Alternatively: Protoporphyrinogen IX + 3 Acceptor <=> Protoporphyrin + 3 Reduced acceptor (R12605, EC 1.3.99.-). Catalysed by protoporphyrinogen IX oxidase: JT25_004265.
(10) Protoporphyrin => Heme. Protoporphyrin + Fe2+ <=> Heme + 2 H+ (R00310, EC 4.98.1.1). Catalysed by protoporphyrin/coproporphyrin ferrochelatase: hemH (JT25_016920).

## Cobalamin biosynthesis, cobyrinate a,c-diamide => cobalamin (module M00122, complete in this genome)
(1) Cob(II)yrinate a,c diamide => Adenosyl cobyrinate a,c diamide. 2 ATP + 2 Cob(II)yrinate a,c diamide + [Reduced NADPH---hemoprotein reductase] <=> 2 Triphosphate + 2 Adenosyl cobyrinate a,c diamide + [Oxidized NADPH---hemoprotein reductase] (R12184, EC 2.5.1.17). Catalysed by cob(I)alamin adenosyltransferase: JT25_002270.
(2) Adenosyl cobyrinate a,c diamide => Adenosyl cobyrinate hexaamide. Adenosyl cobyrinate a,c diamide + 4 L-Glutamine + 4 ATP + 4 H2O <=> Adenosyl cobyrinate hexaamide + 4 L-Glutamate + 4 Orthophosphate + 4 ADP (R05225, EC 6.3.5.10). Catalysed by adenosylcobyric acid synthase: JT25_009250.
(3) Adenosyl cobyrinate hexaamide => Adenosyl cobinamide. ATP + Adenosyl cobyrinate hexaamide + (R)-1-Aminopropan-2-ol <=> ADP + Orthophosphate + Adenosyl cobinamide (R07302, EC 6.3.1.10). Catalysed by cobalamin biosynthesis protein CobC: JT25_009335; adenosylcobinamide-phosphate synthase: JT25_009340.
(4) Adenosyl cobinamide => Adenosyl cobinamide phosphate. Adenosyl cobinamide + ATP <=> Adenosyl cobinamide phosphate + ADP (R05221, EC 2.7.1.156). Catalysed by adenosylcobinamide kinase / adenosylcobinamide-phosphate guanylyltransferase: JT25_009225. Alternatively: Adenosyl cobinamide + GTP <=> Adenosyl cobinamide phosphate + GDP (R06558, EC 2.7.1.156). Catalysed by adenosylcobinamide kinase / adenosylcobinamide-phosphate guanylyltransferase: JT25_009225.
Alternative to steps 3-4: Adenosyl cobyrinate hexaamide => Adenosyl cobinamide phosphate. Adenosyl cobyrinate hexaamide + D-1-Aminopropan-2-ol O-phosphate + ATP <=> Adenosyl cobinamide phosphate + ADP + Orthophosphate (R06529, EC 6.3.1.10). Catalysed by cobalamin biosynthesis protein CobC: JT25_009335; adenosylcobinamide-phosphate synthase: JT25_009340.
(5) Adenosyl cobinamide phosphate => Adenosine-GDP-cobinamide. Adenosyl cobinamide phosphate + GTP <=> Adenosine-GDP-cobinamide + Diphosphate (R05222, EC 2.7.7.62). Catalysed by adenosylcobinamide kinase / adenosylcobinamide-phosphate guanylyltransferase: JT25_009225.
(6) New starting compound: Dimethylbenzimidazole => N1-(5-Phospho-alpha-D-ribosyl)-5,6-dimethylbenzimidazole. Nicotinate D-ribonucleotide + Dimethylbenzimidazole <=> Nicotinate + N1-(5-Phospho-alpha-D-ribosyl)-5,6-dimethylbenzimidazole + H+ (R04148, EC 2.4.2.21). Catalysed by nicotinate-nucleotide--dimethylbenzimidazole phosphoribosyltransferase: JT25_009230.
(7) N1-(5-Phospho-alpha-D-ribosyl)-5,6-dimethylbenzimidazole => alpha-Ribazole. N1-(5-Phospho-alpha-D-ribosyl)-5,6-dimethylbenzimidazole + H2O <=> alpha-Ribazole + Orthophosphate (R04594, EC 3.1.3.73). Catalysed by alpha-ribazole phosphatase: JT25_021585.
(8) Adenosine-GDP-cobinamide + alpha-Ribazole => Cobamide coenzyme. Cobamide coenzyme + GMP <=> Adenosine-GDP-cobinamide + alpha-Ribazole (R05223, EC 2.7.8.26). Catalysed by adenosylcobinamide-GDP ribazoletransferase: JT25_009240.

## Siroheme biosynthesis, glutamyl-tRNA => siroheme (module M00846, complete in this genome)
(1) L-Glutamyl-tRNA(Glu) => (S)-4-Amino-5-oxopentanoate. Reaction R04109 (JT25_014600), as in step 2 of module M00121.
(2) (S)-4-Amino-5-oxopentanoate => 5-Aminolevulinate. Reaction R02272 (JT25_010725), as in step 3 of module M00121.
(3) 5-Aminolevulinate => Porphobilinogen. Reaction R00036 (JT25_012640), as in step 4 of module M00121.
(4) Porphobilinogen => Hydroxymethylbilane. Reaction R00084 (JT25_007810), as in step 5 of module M00121.
(5) Hydroxymethylbilane => Uroporphyrinogen III. Reaction R03165 (JT25_007815), as in step 6 of module M00121.
(6) Uroporphyrinogen III => Precorrin 2. 2 S-Adenosyl-L-methionine + Uroporphyrinogen III <=> 2 S-Adenosyl-L-homocysteine + Precorrin 2 (R03194, EC 2.1.1.107). Catalysed by uroporphyrin-III C-methyltransferase / precorrin-2 dehydrogenase / sirohydrochlorin ferrochelatase: JT25_017245; uroporphyrin-III C-methyltransferase: JT25_007820.
(7) Precorrin 2 => Sirohydrochlorin. Precorrin 2 + NAD+ <=> Sirohydrochlorin + NADH + H+ (R03947, EC 1.3.1.76). Catalysed by uroporphyrin-III C-methyltransferase / precorrin-2 dehydrogenase / sirohydrochlorin ferrochelatase: JT25_017245.
(8) Sirohydrochlorin => Siroheme. Siroheme + 2 H+ <=> Fe2+ + Sirohydrochlorin (R02864, EC 4.99.1.4). Catalysed by uroporphyrin-III C-methyltransferase / precorrin-2 dehydrogenase / sirohydrochlorin ferrochelatase: JT25_017245; sirohydrochlorin ferrochelatase: JT25_002410.

## Cobalamin biosynthesis, anaerobic, uroporphyrinogen III => sirohydrochlorin => cobyrinate a,c-diamide (module M00924, partly present)
(1) Uroporphyrinogen III => Precorrin 2. Reaction R03194 (JT25_017245, JT25_007820), as in step 6 of module M00846.
(2) Precorrin 2 => Sirohydrochlorin. Reaction R03947 (JT25_017245), as in step 7 of module M00846.
(3) Sirohydrochlorin => Cobalt-sirohydrochlorin. Sirohydrochlorin + Cobalt ion <=> Cobalt-sirohydrochlorin + 2 H+ (R05807, EC 4.99.1.3). Catalysed by sirohydrochlorin cobaltochelatase: JT25_008965.
(4) Cobalt-sirohydrochlorin => Cobalt-factor III. Cobalt-sirohydrochlorin + S-Adenosyl-L-methionine <=> Cobalt-factor III + S-Adenosyl-L-homocysteine (R05808, EC 2.1.1.151). Catalysed by precorrin-2/cobalt-factor-2 C20-methyltransferase: JT25_008985.
(5) Cobalt-factor III => Cobalt-precorrin 4. S-Adenosyl-L-methionine + Cobalt-factor III + Reduced acceptor <=> S-Adenosyl-L-homocysteine + Cobalt-precorrin 4 + Acceptor (R11580, EC 2.1.1.272). Catalysed by precorrin-3B C17-methyltransferase / cobalt-factor III methyltransferase: JT25_009000.
(6) Cobalt-precorrin 4 => Cobalt-precorrin 5A. Cobalt-precorrin 4 + S-Adenosyl-L-methionine <=> Cobalt-precorrin 5A + S-Adenosyl-L-homocysteine (R05810, EC 2.1.1.271). Catalysed by precorrin-4/cobalt-precorrin-4 C11-methyltransferase: JT25_008960, JT25_023585.
(7) Cobalt-precorrin 5A => Cobalt-precorrin 5B. Cobalt-precorrin 5A + H2O <=> Cobalt-precorrin 5B + Acetaldehyde (R07772, EC 3.7.1.12). Catalysed by cobalt-precorrin 5A hydrolase: JT25_008990, JT25_008995, JT25_023620.
(8) Cobalt-precorrin 5B => Cobalt-precorrin 6. Cobalt-precorrin 5B + S-Adenosyl-L-methionine <=> Cobalt-precorrin 6 + S-Adenosyl-L-homocysteine (R07773, EC 2.1.1.195). Catalysed by cobalt-precorrin-5B (C1)-methyltransferase: JT25_008975.
(9) Cobalt-precorrin 6 => Cobalt-dihydro-precorrin 6. Reaction R05812. No gene is listed for this step.
(10) Cobalt-dihydro-precorrin 6 => Cobalt-precorrin 7. Cobalt-dihydro-precorrin 6 + S-Adenosyl-L-methionine <=> Cobalt-precorrin 7 + S-Adenosyl-L-homocysteine + CO2 (R07774, EC 2.1.1.196). Catalysed by precorrin-6B C5,15-methyltransferase / cobalt-precorrin-6B C5,C15-methyltransferase: JT25_008980.
(11) Cobalt-precorrin 7 => Cobalt-precorrin 8. Cobalt-precorrin 7 + S-Adenosyl-L-methionine <=> Cobalt-precorrin 8 + S-Adenosyl-L-homocysteine (R07775, EC 2.1.1.289). Catalysed by precorrin-6B C5,15-methyltransferase / cobalt-precorrin-6B C5,C15-methyltransferase: JT25_008980.
(12) Cobalt-precorrin 8 <=> Cobyrinate (R05814, EC 5.4.99.60). Catalysed by precorrin-8X/cobalt-precorrin-8 methylmutase: JT25_008970, JT25_023595.
(13) Cobyrinate => Cob(II)yrinate a,c diamide. Cobyrinate + 2 L-Glutamine + 2 ATP + 2 H2O <=> Cob(II)yrinate a,c diamide + 2 L-Glutamate + 2 ADP + 2 Orthophosphate (R05815, EC 6.3.5.11). Catalysed by cobyrinic acid a,c-diamide synthase: JT25_003985.

## Cobalamin biosynthesis, aerobic, uroporphyrinogen III => precorrin 2 => cobyrinate a,c-diamide (module M00925, partly present)
(1) Uroporphyrinogen III => Precorrin 2. Reaction R03194 (JT25_017245, JT25_007820), as in step 6 of module M00846.
(2) Precorrin 2 => Precorrin 3A. S-Adenosyl-L-methionine + Precorrin 2 <=> S-Adenosyl-L-homocysteine + Precorrin 3A + H+ (R03948, EC 2.1.1.130). Catalysed by precorrin-2/cobalt-factor-2 C20-methyltransferase: JT25_008985.
(3) Precorrin 3A => Precorrin 3B. Reaction R05217. No gene is listed for this step.
(4) Precorrin 3B => Precorrin 4. S-Adenosyl-L-methionine + Precorrin 3B <=> S-Adenosyl-L-homocysteine + Precorrin 4 (R05180, EC 2.1.1.131). Catalysed by precorrin-3B C17-methyltransferase / cobalt-factor III methyltransferase: JT25_009000.
(5) Precorrin 4 => Precorrin 5. S-Adenosyl-L-methionine + Precorrin 4 <=> S-Adenosyl-L-homocysteine + Precorrin 5 (R05181, EC 2.1.1.133). Catalysed by precorrin-4/cobalt-precorrin-4 C11-methyltransferase: JT25_008960, JT25_023585.
(6) Precorrin 5 => Precorrin 6X. Reaction R05219. No gene is listed for this step.
(7) Precorrin 6X => Precorrin 6Y. Reaction R05150. No gene is listed for this step.
(8) Precorrin 6Y => Precorrin 8X. 2 S-Adenosyl-L-methionine + Precorrin 6Y <=> 2 S-Adenosyl-L-homocysteine + Precorrin 8X + CO2 (R05149, EC 2.1.1.132). Catalysed by precorrin-6B C5,15-methyltransferase / cobalt-precorrin-6B C5,C15-methyltransferase: JT25_008980.
(9) Precorrin 8X <=> Hydrogenobyrinate (R05177, EC 5.4.99.61). Catalysed by precorrin-8X/cobalt-precorrin-8 methylmutase: JT25_008970, JT25_023595.
(10) Hydrogenobyrinate => Hydrogenobyrinate a,c diamide. Hydrogenobyrinate + 2 L-Glutamine + 2 ATP + 2 H2O <=> Hydrogenobyrinate a,c diamide + 2 Orthophosphate + 2 L-Glutamate + 2 ADP (R05224, EC 6.3.5.9). Catalysed by cobyrinic acid a,c-diamide synthase: JT25_003985.
(11) Hydrogenobyrinate a,c diamide => Cob(II)yrinate a,c diamide. Hydrogenobyrinate a,c diamide + Cobalt ion + ATP + H2O <=> Cob(II)yrinate a,c diamide + Orthophosphate + ADP + H+ (R05227, EC 6.6.1.2). Catalysed by cobaltochelatase CobS: JT25_003235, JT25_023250.

## Further reactions
Coproporphyrin III => Fe-coproporphyrin III. Fe-coproporphyrin III + 2 H+ <=> Coproporphyrin III + Fe2+ (R11329, EC 4.99.1.9). Catalysed by protoporphyrin/coproporphyrin ferrochelatase: hemH.
Siroheme => 12,18-Didecarboxysiroheme. Siroheme <=> 12,18-Didecarboxysiroheme + 2 CO2 (R12000, EC 4.1.1.111). Catalysed by siroheme decarboxylase: JT25_014100, JT25_014105, JT25_014110, JT25_014115.
Cob(I)yrinate a,c diamide => Adenosyl cobyrinate a,c diamide. Cob(I)yrinate a,c diamide + ATP <=> Adenosyl cobyrinate a,c diamide + Triphosphate (R05220, EC 2.5.1.17). Catalysed by cob(I)alamin adenosyltransferase: JT25_002270.
Uroporphyrinogen I => Coproporphyrinogen I. Uroporphyrinogen I <=> Coproporphyrinogen I + 4 CO2 (R04972, EC 4.1.1.37). Catalysed by uroporphyrinogen decarboxylase: hemE.
Fe2+ => Fe3+. Oxygen + 4 Fe2+ + 4 H+ <=> 4 Fe3+ + 2 H2O (R00078, EC 1.16.3.1). Catalysed by bacterioferritin: JT25_002110, JT25_004905, JT25_019245.
Heme => Heme O. Heme + H2O + trans,trans-Farnesyl diphosphate <=> Heme O + Diphosphate (R07411, EC 2.5.1.141). Catalysed by heme o synthase: JT25_007760.
Heme O => Heme A. Heme O + H2O + 2 Acceptor <=> Heme A + 2 Reduced acceptor (R07412, EC 1.17.99.9). Catalysed by heme a synthase: JT25_021640.
Heme => Biliverdin-IX-delta + Fe2+. Heme + 3 Reduced acceptor + 3 Oxygen <=> Biliverdin-IX-delta + CO + Fe2+ + 3 Acceptor + 3 H2O (R11816, EC 1.14.99.58). Catalysed by heme oxygenase (biliverdin-IX-beta and delta-forming): JT25_001780, JT25_007120.
Heme => Biliverdin-IX-beta + Fe2+. Heme + 3 Reduced acceptor + 3 Oxygen <=> Biliverdin-IX-beta + CO + Fe2+ + 3 Acceptor + 3 H2O (R11817, EC 1.14.99.58). Catalysed by heme oxygenase (biliverdin-IX-beta and delta-forming): JT25_001780, JT25_007120.
Cob(I)alamin => Cobamide coenzyme. ATP + Cob(I)alamin <=> Triphosphate + Cobamide coenzyme (R01492, EC 2.5.1.17). Catalysed by cob(I)alamin adenosyltransferase: JT25_002270.
Cobinamide => Adenosyl cobinamide. ATP + Cobinamide <=> Triphosphate + Adenosyl cobinamide (R07268, EC 2.5.1.17). Catalysed by cob(I)alamin adenosyltransferase: JT25_002270.

## Modules complete in this genome
Heme biosynthesis, plants and bacteria, glutamate => heme (M00121)
Cobalamin biosynthesis, cobyrinate a,c-diamide => cobalamin (M00122)
Siroheme biosynthesis, glutamyl-tRNA => siroheme (M00846)
